A KEGG organism pathway
Organism: Bacillus nitratireducens (Prokaryotes > Bacteria > Bacilli > Bacillus)
Derived from the reference map by orthology, which does not show that the pathway is active here.

[Reactions]
  L-Selenocysteine => L-Alanine + Hydrogen selenide. L-Selenocysteine + Reduced acceptor <=> Hydrogen selenide + L-Alanine + Acceptor (R03599, EC 4.4.1.16). Catalysed by cysteine desulfurase / selenocysteine lyase: sufS (GSN03_23825).
  L-Seryl-tRNA(Sec) + Selenophosphoric acid => L-Selenocysteinyl-tRNA(Sec). L-Seryl-tRNA(Sec) + Selenophosphoric acid <=> L-Selenocysteinyl-tRNA(Sec) + Orthophosphate (R08219, EC 2.9.1.1). Catalysed by L-seryl-tRNA(Ser) seleniumtransferase: GSN03_23130.
  Selenate => Adenylyl selenate. ATP + Selenate <=> Diphosphate + Adenylyl selenate (R04929, EC 2.7.7.4). Catalysed by sulfate adenylyltransferase: sat (GSN03_07220).
  L-Selenocysteine => L-Selenocystathionine. O-Phosphorylhomoserine + L-Selenocysteine <=> L-Selenocystathionine + Orthophosphate (R04944, EC 2.5.1.48). Catalysed by cystathionine gamma-synthase: metI (GSN03_20260).
  L-Selenocystathionine => Selenohomocysteine. L-Selenocystathionine + H2O <=> Selenohomocysteine + Ammonia + Pyruvate (R04941, EC 4.4.1.13). Catalysed by cysteine-S-conjugate beta-lyase: metC (GSN03_20265); cysteine-S-conjugate beta-lyase: GSN03_23445.
  Selenohomocysteine => L-Selenomethionine. Selenohomocysteine + 5-Methyltetrahydropteroyltri-L-glutamate <=> L-Selenomethionine + Tetrahydropteroyltri-L-glutamate (R09365, EC 2.1.1.13, 2.1.1.14). Catalysed by 5-methyltetrahydrofolate--homocysteine methyltransferase: metH (GSN03_20250); 5-methyltetrahydropteroyltriglutamate--homocysteine methyltransferase: metE (GSN03_18950); methionine synthase / methylenetetrahydrofolate reductase (NADH): GSN03_20255.
  L-Selenomethionine => Methaneselenol. L-Selenomethionine + H2O <=> Methaneselenol + Ammonia + 2-Oxobutanoate (R04770, EC 4.4.1.11). Catalysed by methionine-gamma-lyase: megL (GSN03_22130).
  L-Selenomethionine => Selenomethionyl-tRNA(Met). ATP + L-Selenomethionine + tRNA(Met) <=> AMP + Diphosphate + Selenomethionyl-tRNA(Met) (R04773, EC 6.1.1.10). Catalysed by methionyl-tRNA synthetase: metG (GSN03_00225), GSN03_24080.
  L-Selenocysteine => L-Selenocystathionine. O-Succinyl-L-homoserine + L-Selenocysteine <=> L-Selenocystathionine + Succinate (R04946, EC 2.5.1.48). Catalysed by cystathionine gamma-synthase: metI.
  Selenite => Hydrogen selenide. Hydrogen selenide + 3 NADP+ + 3 H2O <=> Selenite + 3 NADPH + 5 H+ (R03596, EC 1.8.1.9). Catalysed by thioredoxin reductase (NADPH): trxB (GSN03_24510).
  Methylselenic acid => Methaneselenol. 2 NADPH + 2 H+ + Methylselenic acid <=> 2 NADP+ + 2 H2O + Methaneselenol (R09372, EC 1.8.1.9). Catalysed by thioredoxin reductase (NADPH): trxB.

The pathway described above: Selenocompound metabolism - Bacillus nitratireducens
KEGG pathway bnt00450
Class: Metabolism > Metabolism of other amino acids
